Progesterone-mediated oocyte maturation - Molothrus aeneus (bronzed cowbird)
KEGG pathway maen04914
Organism: Molothrus aeneus (bronzed cowbird) (Eukaryotes > Animals > Birds > Passeriformes)
Projected from a reference pathway through KEGG orthologs, so not all of it need apply to this organism.
Only part of this genome's gene assignments is listed here.
Class: Organismal Systems > Endocrine system

Interactions and regulation (reference wiring, genes placed by orthology):
  Key: -> activation, -| inhibition, => induced expression, =| repressed expression, --- binding, -+- dissociation, ..> indirect effect, -/- lost interaction, ... state change.
  SPDYA -> CDK1; CDK2
  GNAI1/GNAI2/GNAI3 -| ADCY1 group (ADCY1, ADCY2, ADCY3, ADCY5, ADCY6, ADCY7, ADCY8, ADCY9)
  ADCY1 group is linked to PRKACB via 3',5'-Cyclic AMP
  MOS -> MAP2K1 (phosphorylation)
  MAP2K1 -> MAPK1 (phosphorylation)
  MAPK1 -> RPS6KA3 group (RPS6KA3, RPS6KA2, RPS6KA6, RPS6KA1) (phosphorylation)
  PLK1 -> CDC25A (phosphorylation)
  CDC25A -> CDK1 (dephosphorylation)
  INS -> IGF1R
  IGF1R ..> PIK3R3 group (PIK3R3, PIK3R2, PIK3R1, PIK3CB, PIK3CA, PIK3CD); KRAS
  PIK3R3 group is linked to AKT3/AKT1/AKT2 via Phosphatidylinositol-3,4,5-trisphosphate/1-Phosphatidyl-1D-myo-inositol 3,4-bisphosphate
  KRAS -> BRAF/RAF1
  IGF1 -> IGF1R

Genes:
  PIK3CB (136560512): phosphatidylinositol-4,5-bisphosphate 3-kinase catalytic subunit alpha/beta/delta [K00922; EC 2.7.1.153]
  PIK3CA (136560860): phosphatidylinositol-4,5-bisphosphate 3-kinase catalytic subunit alpha/beta/delta [K00922; EC 2.7.1.153]
  PIK3CD (136565364): phosphatidylinositol-4,5-bisphosphate 3-kinase catalytic subunit alpha/beta/delta [K00922; EC 2.7.1.153]
  CDK1 (136559469): cyclin-dependent kinase 1 [K02087; EC 2.7.11.22, 2.7.11.23]
  CDK2 (136567835): cyclin-dependent kinase 2 [K02206; EC 2.7.11.22]
  MAD2L1 (136556346): mitotic spindle assembly checkpoint protein MAD2 [K02537]
  CPEB2 (136555693): cytoplasmic polyadenylation element-binding protein [K02602]
  CPEB3 (136559211): cytoplasmic polyadenylation element-binding protein [K02602]
  CPEB1 (136562141): cytoplasmic polyadenylation element-binding protein [K02602]
  CPEB4 (136563155): cytoplasmic polyadenylation element-binding protein [K02602]
  PIK3R3 (136559816): phosphoinositide-3-kinase regulatory subunit alpha/beta/delta [K02649]
  PIK3R2 (136566850): phosphoinositide-3-kinase regulatory subunit alpha/beta/delta [K02649]
  PIK3R1 (136568695): phosphoinositide-3-kinase regulatory subunit alpha/beta/delta [K02649]
  ANAPC1 (136554242): anaphase-promoting complex subunit 1 [K03348]
  ANAPC2 (136564548): anaphase-promoting complex subunit 2 [K03349]
  CDC27 (136567275): anaphase-promoting complex subunit 3 [K03350]
  ANAPC5 (136564414): anaphase-promoting complex subunit 5 [K03352]
  CDC16 (136553622): anaphase-promoting complex subunit 6 [K03353]
  ANAPC7 (136564218): anaphase-promoting complex subunit 7 [K03354]
  ANAPC10 (136555382): anaphase-promoting complex subunit 10 [K03357]
  ANAPC11 (136566699): anaphase-promoting complex subunit 11 [K03358]
  CDC26 (136564759): anaphase-promoting complex subunit 12 [K03359]
  PRKACB (136560339): protein kinase A [K04345; EC 2.7.11.11]
  BRAF (136556504): B-Raf proto-oncogene serine/threonine-protein kinase [K04365; EC 2.7.11.1]
  RAF1 (136561708): RAF proto-oncogene serine/threonine-protein kinase [K04366; EC 2.7.11.1]
  MOS (136554647): proto-oncogene serine/threonine-protein kinase mos [K04367; EC 2.7.11.1]
  MAP2K1 (136561931): mitogen-activated protein kinase kinase 1 [K04368; EC 2.7.12.2]
  MAPK1 (136564195): mitogen-activated protein kinase 1/3 [K04371; EC 2.7.11.24]
  RPS6KA3 (136553704): ribosomal protein S6 kinase alpha-1/2/3/6 [K04373; EC 2.7.11.1]
  RPS6KA2 (136554611): ribosomal protein S6 kinase alpha-1/2/3/6 [K04373; EC 2.7.11.1]
  RPS6KA6 (136562465): ribosomal protein S6 kinase alpha-1/2/3/6 [K04373; EC 2.7.11.1]
  RPS6KA1 (136565824): ribosomal protein S6 kinase alpha-1/2/3/6 [K04373; EC 2.7.11.1]
  MAPK10 (136555388): mitogen-activated protein kinase 8/9/10 (c-Jun N-terminal kinase) [K04440; EC 2.7.11.24]
  MAPK8 (136559758): mitogen-activated protein kinase 8/9/10 (c-Jun N-terminal kinase) [K04440; EC 2.7.11.24]
  MAPK9 (136563238): mitogen-activated protein kinase 8/9/10 (c-Jun N-terminal kinase) [K04440; EC 2.7.11.24]
  MAPK11 (136557093): p38 MAP kinase [K04441; EC 2.7.11.24]
  MAPK12 (136557094): p38 MAP kinase [K04441; EC 2.7.11.24]
  MAPK13 (136566320): p38 MAP kinase [K04441; EC 2.7.11.24]
  MAPK14 (136566321): p38 MAP kinase [K04441; EC 2.7.11.24]
  AKT3 (136554554): RAC serine/threonine-protein kinase [K04456; EC 2.7.11.1]
  AKT1 (136557839): RAC serine/threonine-protein kinase [K04456; EC 2.7.11.1]
  AKT2 (136569570): RAC serine/threonine-protein kinase [K04456; EC 2.7.11.1]
  INS (136558430): insulin [K04526]
  GNAI1 (136557257): guanine nucleotide-binding protein G(i) subunit alpha [K04630]
  GNAI2 (136561545): guanine nucleotide-binding protein G(i) subunit alpha [K04630]
  GNAI3 (136566131): guanine nucleotide-binding protein G(i) subunit alpha [K04630]
  IGF1R (136562375): insulin-like growth factor 1 receptor [K05087; EC 2.7.10.1]
  IGF1 (136556755): insulin-like growth factor 1 [K05459]
  CCNA2 (136555906): cyclin-A [K06627]
  CCNA1 (136570614): cyclin-A [K06627]
  PLK1 (136563589): polo-like kinase 1 [K06631; EC 2.7.11.21]
  CDC25A (136556692): M-phase inducer phosphatase 1 [K06645; EC 3.1.3.48]
  KRAS (136557374): GTPase KRas [K07827]
  ADCY1 (136553366): adenylate cyclase 1 [K08041; EC 4.6.1.1]
  ADCY2 (136562889): adenylate cyclase 2 [K08042; EC 4.6.1.1]
  ADCY3 (136555092): adenylate cyclase 3 [K08043; EC 4.6.1.1]
  ADCY5 (136559049): adenylate cyclase 5 [K08045; EC 4.6.1.1]
  ADCY6 (136567951): adenylate cyclase 6 [K08046; EC 4.6.1.1]
  ADCY7 (136561173): adenylate cyclase 7 [K08047; EC 4.6.1.1]
  ADCY8 (136567037): adenylate cyclase 8 [K08048; EC 4.6.1.1]
  ADCY9 (136563264): adenylate cyclase 9 [K08049; EC 4.6.1.1]
  SPDYA (136554391): speedy [K08694]
  ANAPC13 (136560644): anaphase-promoting complex subunit 13 [K12456]
  CCNB2 (136562341): G2/mitotic-specific cyclin-B2 [K21770]
  CCNB3 (136562494): G2/mitotic-specific cyclin-B3 [K21771]
  ANAPC15 (136571525): anaphase-promoting complex subunit 15 [K25228]
  ANAPC16 (136559331): anaphase-promoting complex subunit 16 [K25229]
